# Protein translocation > peroxisome > importomer translocation system > receptor polyubiquitination system > component Pex10

Organism: Ananas comosus
Source: MapMan bin assignment (PLAZA 5.0)

Genes assigned to this bin (1):
- LOC109706462 (peroxisome biogenesis factor 10)

Identifier: 23.4.1.4.2
Parent bin: Protein translocation > peroxisome > importomer translocation system > receptor polyubiquitination system
